# Biosynthesis of unsaturated fatty acids - Nicotiana attenuata (coyote tobacco)
KEGG pathway nau01040
Organism: Nicotiana attenuata (coyote tobacco) (Eukaryotes > Plants > Eudicots > Nightshade family)
Genes are placed on KEGG's reference pathway by orthology. The organism may not use every step.
Class: Metabolism > Lipid metabolism

## beta-Oxidation, peroxisome, VLCFA (module M00861, partly present)
1) (6Z,9Z,12Z,15Z,18Z,21Z)-Tetracosahexaenoyl-CoA => (2E,6Z,9Z,12Z,15Z,18Z,21Z)-Tetracosaheptaenoyl-CoA. (6Z,9Z,12Z,15Z,18Z,21Z)-Tetracosahexaenoyl-CoA + Oxygen <=> (2E,6Z,9Z,12Z,15Z,18Z,21Z)-Tetracosaheptaenoyl-CoA + Hydrogen peroxide (R07934, EC 1.3.3.6). Catalysed by acyl-CoA oxidase: 109209299, 109209023, 109219071, 109233299, 109241670.
2) (2E,6Z,9Z,12Z,15Z,18Z,21Z)-Tetracosaheptaenoyl-CoA => (3R,6Z,9Z,12Z,15Z,18Z,21Z)-3-Hydroxytetracosahexaenoyl-CoA. Reaction R07935. No gene is listed for this step.
3) (3R,6Z,9Z,12Z,15Z,18Z,21Z)-3-Hydroxytetracosahexaenoyl-CoA => (6Z,9Z,12Z,15Z,18Z,21Z)-3-Oxotetracosahexaenoyl-CoA. Reaction R07936. No gene is listed for this step.
4) (6Z,9Z,12Z,15Z,18Z,21Z)-3-Oxotetracosahexaenoyl-CoA => (4Z,7Z,10Z,13Z,16Z,19Z)-Docosahexaenoyl-CoA. (4Z,7Z,10Z,13Z,16Z,19Z)-Docosahexaenoyl-CoA + Acetyl-CoA <=> CoA + (6Z,9Z,12Z,15Z,18Z,21Z)-3-Oxotetracosahexaenoyl-CoA (R07937, EC 2.3.1.16). Catalysed by acetyl-CoA acyltransferase 1: 109220668, 109220781.
5) New starting compound: (6Z,9Z,12Z,15Z,18Z)-Tetracosapentaenoyl-CoA => (2E,6Z,9Z,12Z,15Z,18Z)-Tetracosahexaenoyl-CoA. (6Z,9Z,12Z,15Z,18Z)-Tetracosapentaenoyl-CoA + Oxygen <=> (2E,6Z,9Z,12Z,15Z,18Z)-Tetracosahexaenoyl-CoA + Hydrogen peroxide (R07950, EC 1.3.3.6). Catalysed by acyl-CoA oxidase: 109209299, 109209023, 109219071, 109233299, 109241670.
6) (2E,6Z,9Z,12Z,15Z,18Z)-Tetracosahexaenoyl-CoA => (3R,6Z,9Z,12Z,15Z,18Z)-3-Hydroxytetracosapentaenoyl-CoA. Reaction R07951. No gene is listed for this step.
7) (3R,6Z,9Z,12Z,15Z,18Z)-3-Hydroxytetracosapentaenoyl-CoA => (6Z,9Z,12Z,15Z,18Z)-3-Oxotetracosapentaenoyl-CoA. Reaction R07952. No gene is listed for this step.
8) (6Z,9Z,12Z,15Z,18Z)-3-Oxotetracosapentaenoyl-CoA => (4Z,7Z,10Z,13Z,16Z)-Docosapentaenoyl-CoA. (4Z,7Z,10Z,13Z,16Z)-Docosapentaenoyl-CoA + Acetyl-CoA <=> CoA + (6Z,9Z,12Z,15Z,18Z)-3-Oxotetracosapentaenoyl-CoA (R07953, EC 2.3.1.16). Catalysed by acetyl-CoA acyltransferase 1: 109220668, 109220781.

## Further reactions
  (4Z,7Z,10Z,13Z,16Z,19Z)-Docosahexaenoyl-CoA => (4Z,7Z,10Z,13Z,16Z,19Z)-Docosahexaenoic acid. (4Z,7Z,10Z,13Z,16Z,19Z)-Docosahexaenoyl-CoA + H2O <=> CoA + (4Z,7Z,10Z,13Z,16Z,19Z)-Docosahexaenoic acid (R08180, EC 3.1.2.2). Catalysed by acyl-coenzyme A thioesterase 1/2/4: 109207941.
  Palmitoyl-CoA => Hexadecanoic acid. Palmitoyl-CoA + H2O <=> CoA + Hexadecanoic acid (R01274, EC 3.1.2.2). Catalysed by acyl-coenzyme A thioesterase 1/2/4: 109207941.
  Octadecanoyl-[acyl-carrier protein] => Oleoyl-[acyl-carrier protein]. Octadecanoyl-[acyl-carrier protein] + 2 Reduced ferredoxin + Oxygen + 2 H+ <=> Oleoyl-[acyl-carrier protein] + 2 Oxidized ferredoxin + 2 H2O (R03370, EC 1.14.19.2). Catalysed by acyl-[acyl-carrier protein] desaturase: 109230411, 109243483, 109214876, 109207384.
  3-Oxostearoyl-CoA + NADPH + H+ => NADP+ + 3-Hydroxyoctadecanoyl-CoA. 3-Oxostearoyl-CoA + NADPH + H+ <=> 3-Hydroxyoctadecanoyl-CoA + NADP+ (R07759, EC 1.1.1.330). Catalysed by 17beta-estradiol 17-dehydrogenase / very-long-chain 3-oxoacyl-CoA reductase: 109238276, 109207128, 109233218.
  3-Hydroxyoctadecanoyl-CoA => (2E)-Octadecenoyl-CoA. 3-Hydroxyoctadecanoyl-CoA <=> (2E)-Octadecenoyl-CoA + H2O (R07760, EC 4.2.1.134). Catalysed by very-long-chain (3R)-3-hydroxyacyl-CoA dehydratase: 109240786, 109239572, 109240388.
  NADPH + H+ + (2E)-Octadecenoyl-CoA => Stearoyl-CoA. (2E)-Octadecenoyl-CoA + NADPH + H+ <=> Stearoyl-CoA + NADP+ (R07761, EC 1.3.1.93). Catalysed by very-long-chain enoyl-CoA reductase: 109240729.
  Oleoyl-CoA => (9Z)-Octadecenoic acid. Oleoyl-CoA + H2O <=> CoA + (9Z)-Octadecenoic acid (R08176, EC 3.1.2.2). Catalysed by acyl-coenzyme A thioesterase 1/2/4: 109207941.
  Links Oleoyl-CoA and Linoleoyl-CoA. Oleoyl-CoA + 2 Ferrocytochrome b5 + Oxygen + 2 H+ <=> Linoleoyl-CoA + 2 Ferricytochrome b5 + 2 H2O (R11043, EC 1.14.19.6). Catalysed by omega-6 fatty acid desaturase / acyl-lipid omega-6 desaturase (Delta-12 desaturase): 109215819, 109235687, 109216417, 109216418, 109215055, 109218761.
  gamma-Linolenoyl-CoA => (6Z,9Z,12Z)-Octadecatrienoic acid. gamma-Linolenoyl-CoA + H2O <=> CoA + (6Z,9Z,12Z)-Octadecatrienoic acid (R08181, EC 3.1.2.2). Catalysed by acyl-coenzyme A thioesterase 1/2/4: 109207941.
  Linoleoyl-CoA => Linoleate. Linoleoyl-CoA + H2O <=> CoA + Linoleate (R08177, EC 3.1.2.2). Catalysed by acyl-coenzyme A thioesterase 1/2/4: 109207941.
  (9Z,12Z,15Z)-Octadecatrienoyl-CoA => (9Z,12Z,15Z)-Octadecatrienoic acid. (9Z,12Z,15Z)-Octadecatrienoyl-CoA + H2O <=> CoA + (9Z,12Z,15Z)-Octadecatrienoic acid (R08178, EC 3.1.2.2). Catalysed by acyl-coenzyme A thioesterase 1/2/4: 109207941.
  Stearoyl-CoA => Octadecanoic acid. Stearoyl-CoA + H2O <=> CoA + Octadecanoic acid (R08174, EC 3.1.2.2). Catalysed by acyl-coenzyme A thioesterase 1/2/4: 109207941.
  Eicosanoyl-CoA => Icosanoic acid. Eicosanoyl-CoA + H2O <=> CoA + Icosanoic acid (R08175, EC 3.1.2.2). Catalysed by acyl-coenzyme A thioesterase 1/2/4: 109207941.
  (5Z,8Z,11Z,14Z,17Z)-Icosapentaenoyl-CoA => (5Z,8Z,11Z,14Z,17Z)-Icosapentaenoic acid. (5Z,8Z,11Z,14Z,17Z)-Icosapentaenoyl-CoA + H2O <=> CoA + (5Z,8Z,11Z,14Z,17Z)-Icosapentaenoic acid (R08179, EC 3.1.2.2). Catalysed by acyl-coenzyme A thioesterase 1/2/4: 109207941.
  8,11,14-Eicosatrienoyl-CoA => Dihomo-gamma-linolenate. 8,11,14-Eicosatrienoyl-CoA + H2O <=> CoA + Dihomo-gamma-linolenate (R08182, EC 3.1.2.2). Catalysed by acyl-coenzyme A thioesterase 1/2/4: 109207941.
  Arachidonyl-CoA => Arachidonate. Arachidonyl-CoA + H2O <=> CoA + Arachidonate (R08183, EC 3.1.2.2). Catalysed by acyl-coenzyme A thioesterase 1/2/4: 109207941.

## Modules complete in this genome
  Fatty acid elongation in endoplasmic reticulum (M00415)
